Pyridoxine 5'-phosphate biosynthesis in Canis lupus dingo

Class: Cofactor biosynthesis. Proteins placed by automatic annotation (unreviewed entries).

Sub-pathway: pyridoxine 5'-phosphate from D-erythrose 4-phosphate
Step 3 of 5: phosphoserine transaminase (EC 2.6.1.52). Genes: LOC112644681 (A0A8C0LLB4)
  O-phospho-L-serine + 2-oxoglutarate = 3-phosphooxypyruvate + L-glutamate [RHEA:14329]

Not placed at a step:
Other members. Genes: ENSCAFG00020013331.1 (A0A8C0KKF4), LOC112644681 (A0A8C0R770)
